Ribosome - Trypanosoma cruzi
KEGG pathway tcr03010
Organism: Trypanosoma cruzi (Eukaryotes > Protists > Euglenozoa > Kinetoplasts)
Genes are placed on KEGG's reference pathway by orthology. The organism may not use every step.
Class: Genetic Information Processing > Translation

Genes:
* 442383.9: 40S ribosomal protein SA [K02998]
* 503719.20: 40S ribosomal protein SA [K02998]
* 503757.10: 40S ribosomal protein SA [K02998]
* 509825.14: 40S ribosomal protein SA [K02998]
* 510425.19: 40S ribosomal protein SA [K02998]
* 503833.40: 40S ribosomal protein S2 [K02981]
* 506213.60: 40S ribosomal protein S2 [K02981]
* 511287.120: 40S ribosomal protein S2 [K02981]
* 511287.40: 40S ribosomal protein S2 [K02981]
* 430605.29: 40S ribosomal protein S3 [K02985]
* 504021.109: 40S ribosomal protein S3 [K02985]
* 507677.39: 40S ribosomal protein S3 [K02985]
* 509353.30: 40S ribosomal protein S3 [K02985]
* 503635.59: 40S ribosomal protein S3a [K02984]
* 503635.68: 40S ribosomal protein S3a [K02984]
* 510999.39: 40S ribosomal protein S3a [K02984]
* 511001.18: 40S ribosomal protein S3a [K02984]
* 511001.9: 40S ribosomal protein S3a [K02984]
* 509683.117: 40S ribosomal protein S4 [K02987]
* 511051.39: 40S ribosomal protein S4 [K02987]
* 511051.50: 40S ribosomal protein S4 [K02987]
* 506297.150: 40S ribosomal protein S5 [K02989]
* 506297.160: 40S ribosomal protein S5 [K02989]
* 510101.170: 40S ribosomal protein S5 [K02989]
* 510101.180: 40S ribosomal protein S5 [K02989]
* 506241.170: 40S ribosomal protein S6 [K02991]
* 510769.49: 40S ribosomal protein S6 [K02991]
* 506593.19: ribosomal protein S7 [K02993]
* 506593.30: ribosomal protein S7 [K02993]
* 506829.39: ribosomal protein S7 [K02993]
* 511069.10: 40S ribosomal protein S8 [K02995]
* 511069.20: 40S ribosomal protein S8 [K02995]
* 511903.110: 40S ribosomal protein S8 [K02995]
* 504163.30: 40S ribosomal protein S9 [K02997]
* 506401.120: 40S ribosomal protein S9 [K02997]
* 508543.30: 40S ribosomal protein S9 [K02997]
* 506679.140: 40S ribosomal protein S10 [K02947]
* 506679.150: 40S ribosomal protein S10 [K02947]
* 507837.50: 40S ribosomal protein S11 [K02949]
* 508319.70: 40S ribosomal protein S11 [K02949]
* 508405.40: 40S ribosomal protein S11 [K02949]
* 511139.20: 40S ribosomal protein S11 [K02949]
* 503395.50: 40S ribosomal protein S12 [K02951]
* 506181.59: 40S ribosomal protein S12 [K02951]
* 508231.20: 40S ribosomal protein S12 [K02951]
* 508551.20: 40S ribosomal protein S12 [K02951]
* 510029.70: 40S ribosomal protein S13 [K02953]
* 510973.30: 40S ribosomal protein S13 [K02953]
* 511189.30: 40S ribosomal protein S13 [K02953]
* 511291.90: 40S ribosomal protein S13 [K02953]
* 409117.20: 40S ribosomal protein S14 [K02955]
* 506945.230: 40S ribosomal protein S14 [K02955]
* 508823.50: 40S ribosomal protein S14 [K02955]
* 511809.130: 40S ribosomal protein S15 [K02958]
* 511809.99: 40S ribosomal protein S15 [K02958]
* 511811.10: 40S ribosomal protein S15 [K02958]
* 506297.330: 40S ribosomal protein S15a [K02957]
* 508041.30: 40S ribosomal protein S15a [K02957]
* 509381.20: 40S ribosomal protein S15a [K02957]
* 503899.20: 40S ribosomal protein S16 [K02960]
* 503899.30: 40S ribosomal protein S16 [K02960]
* 507513.60: 40S ribosomal protein S16 [K02960]
* 507513.70: 40S ribosomal protein S16 [K02960]
* 508827.70: 40S ribosomal protein S17 [K02962]
* 508827.79: 40S ribosomal protein S17 [K02962]
* 506679.100: 40S ribosomal protein S18 [K02964]
* 506679.94: 40S ribosomal protein S18 [K02964]
* 504013.100: ribosomal protein S19 [K02966]
* 510879.20: ribosomal protein S19 [K02966]
* 508475.10: ribosomal protein S20 [K02969]
* 508823.120: ribosomal protein S20 [K02969]
* 508823.140: ribosomal protein S20 [K02969]
* 507765.60: 40S ribosomal protein S21 [K02971]
* 507765.70: 40S ribosomal protein S21 [K02971]
* 510101.420: 40S ribosomal protein S21 [K02971]
* 510101.430: 40S ribosomal protein S21 [K02971]
* 504181.20: 40S ribosomal protein S23 [K02973]
* 504181.30: 40S ribosomal protein S23 [K02973]
* 509695.180: 40S ribosomal protein S23 [K02973]
* 509695.184: 40S ribosomal protein S23 [K02973]
* 507681.150: 40S ribosomal protein S24E [K02974]
* 507681.160: 40S ribosomal protein S24E [K02974]
* 504105.94: ribosomal protein S25 [K02975]
* 509233.190: ribosomal protein S25 [K02975]
* 503801.20: ribosomal protein S26 [K02976]
* 508817.60: ribosomal protein S26 [K02976]
* 506963.14: 40S ribosomal protein S27 [K02978]
* 511233.14: 40S ribosomal protein S27 [K02978]
* 511277.175: ribosomal protein S27 [K02978]
* 508661.20: ubiquitin/ribosomal protein S27a [K02977]
* 509937.100: ubiquitin/ribosomal protein S27a [K02977]
* 510409.39: ubiquitin/ribosomal protein S27a [K02977]
* 506413.20: 40S ribosomal protein S33 [K02979]
* 506413.30: 40S ribosomal protein S33 [K02979]
* 511237.50: 40S ribosomal protein S33 [K02979]
* 511237.60: 40S ribosomal protein S33 [K02979]
* 506025.14: ribosomal protein S29 [K02980]
* 509201.15: ribosomal protein S29 [K02980]
* 511015.20: ribosomal protein S29 [K02980]
* 511209.54: ribosomal protein S29 [K02980]
* 511805.15: ribosomal protein S29 [K02980]
* 507019.83: 40S ribosomal protein S30 [K02983]
* 507019.86: 40S ribosomal protein S30 [K02983]
* 511211.120: activated protein kinase C receptor [K14753]
* 511211.130: activated protein kinase C receptor [K14753]
* 508461.420: 30S ribosomal protein S17 [K02961]
* 507603.50: hypothetical protein [K17408]
* 509429.120: hypothetical protein [K17408]
* 510879.110: ribosomal protein L3 [K02925]
* 510879.120: ribosomal protein L3 [K02925]
* 504121.30: 60S ribosomal protein L4 [K02930]
* 509671.80: 60S ribosomal protein L5 [K02932]
* 510765.60: 60S ribosomal protein L5 [K02932]
* 510765.70: 60S ribosomal protein L5 [K02932]
* 504949.14: 60S ribosomal protein L6 [K02934]
* 505843.20: 60S ribosomal protein L6 [K02934]
* 506577.54: 60S ribosomal protein L6 [K02934]
* 507709.50: 60S ribosomal protein L6 [K02934]
* 507519.110: 60S ribosomal protein L7 [K02937]
* 508207.100: 60S ribosomal protein L7 [K02937]
* 508207.110: 60S ribosomal protein L7 [K02937]
* 506401.320: 60S ribosomal protein L7a [K02936]
* 510835.40: 60S ribosomal protein L7a [K02936]
* 508299.60: 60S ribosomal protein L2 [K02938]
* 511181.100: 60S ribosomal protein L2 [K02938]
* 511527.34: 60S ribosomal protein L2 [K02938]
* 504181.10: 60S ribosomal protein L9 [K02940]
* 506835.30: 60S ribosomal protein L9 [K02940]
* 509695.170: 60S ribosomal protein L9 [K02940]
* 511729.40: 60S ribosomal protein L9 [K02940]
* 510241.50: 60S ribosomal protein L10 [K02866]
* 510243.40: 60S ribosomal protein L10 [K02866]
* 510575.190: 60S ribosomal protein L10 [K02866]
* 510579.80: 60S ribosomal protein L10 [K02866]
* 506963.10: 60S ribosomal protein L10a [K02865]
* 511277.160: 60S ribosomal protein L10a [K02865]
* 508197.10: 60S ribosomal protein L11 [K02868]
* 504037.30: 60S ribosomal protein L12 [K02870]
* 508413.44: 60S ribosomal protein L12 [K02870]
* 510755.129: 60S ribosomal protein L12 [K02870]
* 511071.171: 60S ribosomal protein L12 [K02870]
* 508153.280: 60S ribosomal protein L13 [K02873]
* 508153.290: 60S ribosomal protein L13 [K02873]
* 510323.30: 60S ribosomal protein L13 [K02873]
* 506201.20: 60S ribosomal protein L13a [K02872]
* 506315.50: 60S ribosomal protein L13a [K02872]
* 506739.150: 60S ribosomal protein L13a [K02872]
* 507673.20: 60S ribosomal protein L13a [K02872]
* 506861.30: 40S ribosomal protein L14 [K02875]
* 506937.30: 40S ribosomal protein L14 [K02875]
* 510437.20: 40S ribosomal protein L14 [K02875]
* 506945.290: ribosomal protein L15 [K02877]
* 509671.70: ribosomal protein L15 [K02877]
* 510767.10: ribosomal protein L15 [K02877]
* 503449.10: 60S ribosomal protein L17 [K02880]
* 506213.80: 60S ribosomal protein L17 [K02880]
* 509875.210: 60S ribosomal protein L17 [K02880]
* 511287.30: 60S ribosomal protein L17 [K02880]
* 503395.40: 60S ribosomal protein L18 [K02883]
* 504147.20: 60S ribosomal protein L18 [K02883]
* 506181.50: 60S ribosomal protein L18 [K02883]
* 506957.90: 60S ribosomal protein L18a [K02882]
* 511001.120: 60S ribosomal protein L18a [K02882]
* 511727.129: ribosomal protein L18a [K02882]
* 508175.309: 60S ribosomal protein L19 [K02885]
* 508175.329: 60S ribosomal protein L19 [K02885]
* 509149.40: 60S ribosomal protein L19 [K02885]
* 509149.60: 60S ribosomal protein L19 [K02885]
* 506405.149: ribosomal protein L21E (60S) [K02889]
* 507251.20: ribosomal protein L21E (60S) [K02889]
* 504147.120: 60S ribosomal protein L22 [K02891]
* 509747.20: 60S ribosomal protein L22 [K02891]
* 510719.160: 60S ribosomal protein L22 [K02891]
* 508461.480: 60S ribosomal protein L23 [K02894]
* 508461.490: 60S ribosomal protein L23 [K02894]
* 508175.146: 60S ribosomal protein L23a [K02893]
* 509151.140: 60S ribosomal protein L23a [K02893]
* 503611.20: ribosomal protein L24 [K02896]
* 503611.40: ribosomal protein L24 [K02896]
* 506297.94: 60S ribosomal protein L24 [K02896]
* 506679.230: ribosomal protein L24 [K02896]
* 506679.250: ribosomal protein L24 [K02896]
* 510101.240: 60S ribosomal protein L24 [K02896]
* 510761.14: 60S ribosomal protein L26 [K02898]
* 511067.20: 60S ribosomal protein L26 [K02898]
* 511903.130: 60S ribosomal protein L26 [K02898]
* 506817.30: ribosomal protein L27 [K02901]
* 506817.50: ribosomal protein L27 [K02901]
* 511545.20: ribosomal protein L27 [K02901]
* 511545.40: ribosomal protein L27 [K02901]
* 508461.500: 60S ribosomal protein L27A/L29 [K02900]
* 508461.510: 60S ribosomal protein L27A/L29 [K02900]
* 506297.270: 60S ribosomal protein L28 [K02903]
* 510101.30: 60S ribosomal protein L28 [K02903]
* 510101.40: 60S ribosomal protein L28 [K02903]
* 509749.33: ribosomal protein L29 [K02905]
* 509749.36: ribosomal protein L29 [K02905]
* 510719.30: ribosomal protein L29 [K02905]
* 510719.35: ribosomal protein L29 [K02905]
* 503453.30: 60S ribosomal protein L30 [K02908]
* 503453.40: 60S ribosomal protein L30 [K02908]
* 506959.120: 60S ribosomal protein L30 [K02908]
* 506959.130: 60S ribosomal protein L30 [K02908]
* 510663.19: 60S ribosomal subunit protein L31 [K02910]
* 510663.30: 60S ribosomal subunit protein L31 [K02910]
* 510737.70: 60S ribosomal subunit protein L31 [K02910]
* 510737.79: 60S ribosomal subunit protein L31 [K02910]
* 504069.30: 60S ribosomal protein L32 [K02912]
* 506241.100: 60S ribosomal protein L32 [K02912]
* 510769.90: 60S ribosomal protein L32 [K02912]
* 511145.20: 60S ribosomal protein L32 [K02912]
* 506963.20: 60S ribosomal protein L34 [K02915]
* 507831.90: 60S ribosomal protein L34 [K02915]
* 511233.20: 60S ribosomal protein L34 [K02915]
* 511261.140: 60S ribosomal protein L34 [K02915]
* 509979.90: 60S ribosomal protein L35 [K02918]
* 509979.95: 60S ribosomal protein L35 [K02918]
* 510039.90: 60S ribosomal protein L35 [K02918]
* 506559.470: ribosomal protein L35A [K02917]
* 506977.49: ribosomal proteins L36 [K02920]
* 509671.64: ribosomal protein L36 [K02920]
* 510767.20: 60S ribosomal protein l36 [K02920]
* 506885.14: ribosomal protein L37 [K02922]
* 507773.34: 60S ribosomal protein L37 [K02922]
* 510431.274: 60S ribosomal protein L37 [K02922]
* 504069.56: 60S ribosomal protein L37a [K02921]
* 507641.233: ribosomal proteins L37 [K02921]
* 511145.46: 60S ribosomal protein L37a [K02921]
* 503575.34: ribosomal protein L38 [K02923]
* 503881.39: ribosomal protein L38 [K02923]
* 508119.144: ribosomal protein L38 [K02923]
* 509351.4: ribosomal protein L38 [K02923]
* 510943.26: ribosomal protein L38 [K02923]
* 506573.81: ribosomal protein L39 [K02924]
* 508153.184: 60S ribosomal protein L39 [K02924]
* 511217.145: ribosomal protein L39 [K02924]
* 503709.20: 60S ribosomal protein L44 [K02929]
* 506815.60: 60S ribosomal protein L44 [K02929]
* 507105.40: 60S ribosomal protein L44 [K02929]
* 509583.4: 60S ribosomal protein L44 [K02929]
* 508355.250: 60S acidic ribosomal protein P0 [K02941]
* 508355.260: 60S acidic ribosomal protein P0 [K02941]
* 503505.10: 60S acidic ribosomal protein P2 [K02942]
* 510267.20: 60S acidic ribosomal protein P2 [K02942]
* 510309.40: 60S acidic ribosomal protein P2 [K02942]
* 510309.50: 60S acidic ribosomal protein P2 [K02942]
* 510823.70: 60S acidic ribosomal protein [K02942]
* 505977.26: 60S acidic ribosomal protein P2 [K02943]
* 506595.100: 60S acidic ribosomal protein P2 [K02943]
* 509165.40: 60S acidic ribosomal protein P2 beta (H6.4) [K02943]
* 510643.140: 60S acidic ribosomal protein P2 [K02943]
* 503929.20: ribosomal protein L13 [K02871]
* 506405.110: ribosomal protein L13 [K02871]
* 510989.40: hypothetical protein [K02888]
* 511245.190: hypothetical protein [K02888]
* 506925.280: hypothetical protein [K02892]
* 510421.250: hypothetical protein [K02895]
* 507521.120: hypothetical protein [K17427]
* 508577.80: hypothetical protein [K17427]
* 508127.9: hypothetical protein [K17428]
* 510221.30: hypothetical protein [K17428]
